Organism: Brassica rapa
Source: MapMan bin assignment (PLAZA 5.0)

Genes assigned to this bin (1):
- BraA06t26381Z

MapMan bin: Chromatin organisation > DNA methylation > RNA-directed DNA methylation (RdDM) pathway > stabilization factor (SGS3)
Identifier: 12.5.1.3
Parent bin: Chromatin organisation > DNA methylation > RNA-directed DNA methylation (RdDM) pathway
